Organism: Candidatus Pantoea edessiphila. Proteins placed by automatic annotation (unreviewed entries).

Sub-pathway: AMP from IMP
Step 1 of 2: adenylosuccinate synthase (EC 6.3.4.4). Genes: purA (CRV10_02305, A0A2P5SVU1)
  IMP + L-aspartate + GTP = N(6)-(1,2-dicarboxyethyl)-AMP + GDP + phosphate + 2 H(+) [RHEA:15753]
Step 2 of 2: adenylosuccinate lyase (EC 4.3.2.2). Genes: CRV10_01050 (A0A2P5SWV3)
  (2S)-2-[5-amino-1-(5-phospho-beta-D-ribosyl)imidazole-4-carboxamido]succinate = 5-amino-1-(5-phospho-beta-D-ribosyl)imidazole-4-carboxamide + fumarate [RHEA:23920]
  N(6)-(1,2-dicarboxyethyl)-AMP = fumarate + AMP [RHEA:16853]

Pathway: AMP biosynthesis via de novo pathway (purine metabolism) in Candidatus Pantoea edessiphila.
